Prephenate biosynthesis in Myxococcus stipitatus DSM 14675

Class: Metabolic intermediate biosynthesis. Proteins placed by automatic annotation (unreviewed entries).

Sub-pathway: prephenate from chorismate
Step 1 of 1: chorismate mutase (EC 5.4.99.5); prephenate dehydratase (EC 4.2.1.51). Genes: MYSTI_04725 (L7UEI5)
  chorismate = prephenate [RHEA:13897]
  prephenate + H(+) = 3-phenylpyruvate + CO2 + H2O [RHEA:21648]
